# mRNA surveillance pathway - Phasianus colchicus (Ring-necked pheasant)
KEGG pathway pcoc03015
Organism: Phasianus colchicus (Ring-necked pheasant) (Eukaryotes > Animals > Birds > Galliformes)
The steps and any description are KEGG's general ones. This genome's genes are matched to them by orthology.
Class: Genetic Information Processing > Translation

The mRNA surveillance pathway is a quality control mechanism that detects and degrades abnormal mRNAs. These pathways include nonsense-mediated mRNA decay (NMD), nonstop mRNA decay (NSD), and no-go decay (NGD). NMD is a mechanism that eliminates mRNAs containing premature translation-termination codons (PTCs). In vertebrates, PTCs trigger efficient NMD when located upstream of an exon junction complex (EJC). Upf3, together with Upf1 and Upf2, may signal the presence of the PTC to the 5'end of the transcript, resulting in decapping and rapid exonucleolytic digestion of the mRNA. In the NSD pathway, which targets mRNAs lacking termination codons, the ribosome is believed to translate through the 3' untranslated region and stall at the end of the poly(A) tail. NSD involves an eRF3-like protein, Ski7p, which is hypothesized to bind the empty A site of the ribosome and recruit the exosome to degrade the mRNA from the 3' end. NGD targets mRNAs with stalls in translation elongation for endonucleolytic cleavage in a process involving the Dom34 and Hbs1 proteins.

Interactions and regulation (reference wiring, genes placed by orthology)
Key: -> activation, -| inhibition, => induced expression, =| repressed expression, --- binding, -+- dissociation, ..> indirect effect, -/- lost interaction, ... state change.
NCBP1 --- NCBP2/116229604 [NCBP2]; UPF1
NUDT21 --- CPSF6/CPSF7
CLP1 --- PCF11
the complex of FIP1L1/116229738 [FIP1L1] + CPSF3 + CPSF2 + CPSF1 + CPSF4 --- the complex of WDR33 + WDR82 + PPP1CC/PPP1CB/PPP1CA + SSU72
MSI2/MSI1/DAZAP1 --- PABPC1L/PABPC1/PABPC4
ETF1 --- the complex of UPF1 + UPF2 + UPF3B/UPF3A
the complex of UPF1 + UPF2 + UPF3B/UPF3A --- GSPT1
GSPT1 --- PABPC1L/PABPC1/PABPC4
SMG1 --- PPP2CA group (PPP2CA, PPP2CB, PPP2R2C, PPP2R2D, PPP2R2B, PPP2R2A, PPP2R3C, PPP2R3B, PPP2R3A, PPP2R5C, PPP2R5A, PPP2R5D, PPP2R5E); SMG7
SMG1 -> UPF1 (phosphorylation, binding/association)
SMG7 --- SMG5; UPF1
SMG5 --- UPF1
PPP2CA group --- SMG5; SMG6
SMG6 --- UPF1
HBS1L --- PELO

Genes
NCBP1 (116239466): nuclear cap-binding protein subunit 1 [K12882]
116229604: nuclear cap-binding protein subunit 2 [K12883]
NCBP2 (116230870): LOW QUALITY PROTEIN: nuclear cap-binding protein subunit 2-like [K12883]
UPF3B (116234889): regulator of nonsense transcripts 3B [K14328]
UPF3A (116236499): regulator of nonsense transcripts 3A isoform X1 [K14328]
RBM8A (116241275): RNA-binding protein 8A [K12876]
MAGOH (116234886): protein mago nashi homolog [K12877]
CASC3 (116233641): protein CASC3 isoform X1 [K14323]
EIF4A3 (116231462): eukaryotic initiation factor 4A-III [K13025; EC 5.6.2.7]
SAP18 (116244180): histone deacetylase complex subunit SAP18 [K14324]
PNN (116229379): pinin [K13114]
RNPS1 (116230318): RNA-binding protein with serine-rich domain 1 [K14325]
ALYREF (116232560): THO complex subunit 4 [K12881]
116242731: ATP-dependent RNA helicase DDX19B isoform X1 [K18655; EC 5.6.2.7]
GLE1 (116234210): nucleoporin GLE1 [K18723]
NXT2 (116229781): NTF2-related export protein 2 isoform X1 [K14285]
PYM1 (116239270): partner of Y14 and mago [K14294]
SRRM1 (116230063): serine/arginine repetitive matrix protein 1 isoform X1 [K13171]
RNGTT (116240660): mRNA-capping enzyme isoform X1 [K13917; EC 2.7.7.50, 3.6.1.74]
RNMT (116226227): mRNA cap guanine-N7 methyltransferase [K00565; EC 2.1.1.56]
FUS (116239937): RNA-binding protein FUS [K13098]
TARDBP (116242634): TAR DNA-binding protein 43 [K23600]
PABPN1L (116243927): embryonic polyadenylate-binding protein 2 [K14396]
NUDT21 (116243582): cleavage and polyadenylation specificity factor subunit 5 [K14397]
CPSF6 (116226590): cleavage and polyadenylation specificity factor subunit 6 isoform X1 [K14398]
CPSF7 (116243028): cleavage and polyadenylation specificity factor subunit 7 [K14398]
PAPOLA (116228868): poly(A) polymerase alpha isoform X1 [K14376; EC 2.7.7.19]
PAPOLG (116230200): poly(A) polymerase gamma isoform X1 [K14376; EC 2.7.7.19]
CLP1 (116229070): polyribonucleotide 5'-hydroxyl-kinase Clp1 [K14399; EC 2.7.1.78]
PCF11 (116241931): pre-mRNA cleavage complex 2 protein Pcf11 isoform X1 [K14400]
CPSF1 (116239770): LOW QUALITY PROTEIN: cleavage and polyadenylation specificity factor subunit 1-like [K14401]
CPSF2 (116228900): cleavage and polyadenylation specificity factor subunit 2 [K14402]
CPSF3 (116240406): cleavage and polyadenylation specificity factor subunit 3 isoform X1 [K14403; EC 3.1.27.-]
CPSF4 (116237461): cleavage and polyadenylation specificity factor subunit 4 [K14404]
FIP1L1 (116225912): pre-mRNA 3'-end-processing factor FIP1 isoform X1 [K14405]
116229738: pre-mRNA 3'-end-processing factor FIP1-like isoform X1 [K14405]
WDR33 (116236376): pre-mRNA 3' end processing protein WDR33 isoform X1 [K15542]
WDR82 (116241060): WD repeat-containing protein 82 [K14962]
PPP1CC (116228591): serine/threonine-protein phosphatase PP1-gamma catalytic subunit [K06269; EC 3.1.3.16]
PPP1CB (116229780): serine/threonine-protein phosphatase PP1-beta catalytic subunit [K06269; EC 3.1.3.16]
PPP1CA (116243020): serine/threonine-protein phosphatase PP1-alpha catalytic subunit [K06269; EC 3.1.3.16]
SSU72 (116242648): RNA polymerase II subunit A C-terminal domain phosphatase SSU72 [K15544; EC 3.1.3.16]
CSTF1 (116244552): cleavage stimulation factor subunit 1 [K14406]
CSTF2 (116229659): cleavage stimulation factor subunit 2 isoform X1 [K14407]
CSTF3 (116237948): cleavage stimulation factor subunit 3 [K14408]
MSI2 (116227920): RNA-binding protein Musashi homolog 2 isoform X1 [K14411]
MSI1 (116228420): RNA-binding protein Musashi homolog 1 isoform X1 [K14411]
DAZAP1 (116235786): DAZ-associated protein 1 isoform X1 [K14411]
PABPC1L (116227574): polyadenylate-binding protein 1-like isoform X1 [K13126]
PABPC1 (116227651): polyadenylate-binding protein 1 [K13126]
PABPC4 (116229944): polyadenylate-binding protein 4 isoform X1 [K13126]
ETF1 (116231967): eukaryotic peptide chain release factor subunit 1 [K03265]
GSPT1 (116237579): eukaryotic peptide chain release factor GTP-binding subunit ERF3A [K03267]
UPF1 (116235731): regulator of nonsense transcripts 1 isoform X1 [K14326; EC 5.6.2.5, 5.6.2.3]
UPF2 (116237875): regulator of nonsense transcripts 2 [K14327]
SMG1 (116237577): serine/threonine-protein kinase SMG1 isoform X1 [K08873; EC 2.7.11.1]
SMG7 (116230404): protein SMG7 isoform X1 [K14409]
SMG5 (116238819): protein SMG5 [K11125]
SMG6 (116228077): telomerase-binding protein EST1A isoform X1 [K11124; EC 3.1.-.-]
PPP2CA (116232217): serine/threonine-protein phosphatase 2A catalytic subunit alpha isoform [K04382; EC 3.1.3.16]
PPP2CB (116238029): serine/threonine-protein phosphatase 2A catalytic subunit beta isoform [K04382; EC 3.1.3.16]
PPP2R2C (116225784): protein phosphatase 2, regulatory subunit B, gamma isoform X1 [K04354]
PPP2R2D (116231516): serine/threonine-protein phosphatase 2A 55 kDa regulatory subunit B delta isoform isoform X1 [K04354]
PPP2R2B (116232273): serine/threonine-protein phosphatase 2A 55 kDa regulatory subunit B beta isoform isoform X1 [K04354]
PPP2R2A (116238391): serine/threonine-protein phosphatase 2A 55 kDa regulatory subunit B alpha isoform isoform X1 [K04354]
PPP2R3C (116229363): serine/threonine-protein phosphatase 2A regulatory subunit B'' subunit gamma [K11583]
PPP2R3B (116230794): serine/threonine-protein phosphatase 2A regulatory subunit B'' subunit beta [K11583]
PPP2R3A (116231037): serine/threonine-protein phosphatase 2A regulatory subunit B'' subunit alpha isoform X1 [K11583]
PPP2R5C (116228842): serine/threonine-protein phosphatase 2A 56 kDa regulatory subunit gamma isoform isoform X1 [K11584]
PPP2R5A (116230345): serine/threonine-protein phosphatase 2A 56 kDa regulatory subunit alpha isoform isoform X1 [K11584]
PPP2R5D (116235295): serine/threonine-protein phosphatase 2A 56 kDa regulatory subunit delta isoform isoform X1 [K11584]
PPP2R5E (116236797): serine/threonine-protein phosphatase 2A 56 kDa regulatory subunit epsilon isoform isoform X1 [K11584]
HBS1L (116240394): HBS1-like protein isoform X1 [K14416]
PELO (116239357): protein pelota homolog [K06965]

Related pathways
Nucleocytoplasmic transport; RNA degradation; Spliceosome
